Organism: Cristinia sonorae. Proteins placed by automatic annotation (unreviewed entries).

Sub-pathway: CDP-diacylglycerol from sn-glycerol 3-phosphate
Step 3 of 3: phosphatidate cytidylyltransferase (EC 2.7.7.41). Genes: BXZ70DRAFT_913629 (A0A8K0XV40)
  a 1,2-diacyl-sn-glycero-3-phosphate + CTP + H(+) = a CDP-1,2-diacyl-sn-glycerol + diphosphate [RHEA:16229]

Not placed at a step:
Other members. Genes: BXZ70DRAFT_921615 (A0A8K0XSR9)

Pathway: CDP-diacylglycerol biosynthesis (phospholipid metabolism) in Cristinia sonorae.
